Organism: Hippocampus comes. Proteins placed by automatic annotation (unreviewed entries).

Sub-pathway: protein N(6)-(lipoyl)lysine from octanoyl-[acyl-carrier-protein]
Step 1 of 2: lipoyl(octanoyl) transferase (EC 2.3.1.181). Genes: ENSHCOG00000006721.1 (A0A3Q2Z3H2)
  octanoyl-[ACP] + L-lysyl-[protein] = N(6)-octanoyl-L-lysyl-[protein] + holo-[ACP] + H(+) [RHEA:17665]
Step 2 of 2: lipoyl synthase (EC 2.8.1.8). Genes: LIAS (A0A3Q2XBQ1)
  [[Fe-S] cluster scaffold protein carrying a second [4Fe-4S](2+) cluster] + N(6)-octanoyl-L-lysyl-[protein] + 2 oxidized [2Fe-2S]-[ferredoxin] + 2 S-adenosyl-L-methionine + 4 H(+) = [[Fe-S] cluster scaffold protein] + N(6)-[(R)-dihydrolipoyl]-L-lysyl-[protein] + 4 Fe(3+) + 2 hydrogen sulfide + 2 5'-deoxyadenosine + 2 L-methionine + 2 reduced [2Fe-2S]-[ferredoxin] [RHEA:16585]

Pathway: protein lipoylation via endogenous pathway (protein modification) in Hippocampus comes.
